Organism: Natrarchaeobius chitinivorans. Proteins placed by automatic annotation (unreviewed entries).

Member: GTP cyclohydrolase IV (EC 3.5.4.39). Genes: mptA (EA473_11500, A0A3N6N7E2)
  GTP + H2O = 7,8-dihydroneopterin 2',3'-cyclic phosphate + formate + diphosphate + H(+) [RHEA:25860]
Member: beta-ribofuranosylphenol 5'-phosphate synthase (EC 2.4.2.54). Genes: EA473_06330 (A0A3N6M5H8)
  5-phospho-alpha-D-ribose 1-diphosphate + 4-hydroxybenzoate + H(+) = 4-(beta-D-ribofuranosyl)phenol 5'-phosphate + CO2 + diphosphate [RHEA:48556]

Pathway: 5,6,7,8-tetrahydromethanopterin biosynthesis (cofactor biosynthesis) in Natrarchaeobius chitinivorans.
